Fatty acid biosynthesis in Methyloradius palustris

Class: Lipid metabolism. Proteins placed by automatic annotation (unreviewed entries).

Member: enoyl-[acyl-carrier-protein] reductase (NADH) (EC 1.3.1.9). Genes: fabI (ZMTM_12150, A0A8D5JQY9)
  a 2,3-saturated acyl-[ACP] + NAD(+) = a (2E)-enoyl-[ACP] + NADH + H(+) [RHEA:10240]
Member: beta-ketoacyl-[acyl-carrier-protein] synthase III (EC 2.3.1.180). Genes: fabH (ZMTM_13170, A0A8D5G2X1)
  malonyl-[ACP] + acetyl-CoA + H(+) = 3-oxobutanoyl-[ACP] + CO2 + CoA [RHEA:12080]
Member: 3-hydroxyacyl-[acyl-carrier-protein] dehydratase (EC 4.2.1.59); trans-2-decenoyl-[acyl-carrier-protein] isomerase (EC 5.3.3.14). Genes: fabA (ZMTM_16490, A0A8D5JM12)
  a (3R)-hydroxyacyl-[ACP] = a (2E)-enoyl-[ACP] + H2O [RHEA:13097]
  (3R)-hydroxydecanoyl-[ACP] = (2E)-decenoyl-[ACP] + H2O [RHEA:41860]
  (2E)-decenoyl-[ACP] = (3Z)-decenoyl-[ACP] [RHEA:23568]
Member: 3-oxoacyl-[acyl-carrier-protein] reductase (EC 1.1.1.100). Genes: fabG_1 (ZMTM_13190, A0A8D5JLP1)
  a (3R)-hydroxyacyl-[ACP] + NADP(+) = a 3-oxoacyl-[ACP] + NADPH + H(+) [RHEA:17397]
Member: beta-ketoacyl-[acyl-carrier-protein] synthase I (EC 2.3.1.41); beta-ketoacyl-[acyl-carrier-protein] synthase II (EC 2.3.1.179). Genes: ZMTM_23910 (A0A8D5G1I0), fabF_1 (ZMTM_13210, A0A8D5JYV5)
  a fatty acyl-[ACP] + malonyl-[ACP] + H(+) = a 3-oxoacyl-[ACP] + holo-[ACP] + CO2 [RHEA:22836]
  (9Z)-hexadecenoyl-[ACP] + malonyl-[ACP] + H(+) = 3-oxo-(11Z)-octadecenoyl-[ACP] + holo-[ACP] + CO2 [RHEA:55040]
Other members. Genes: acpP_1 (ZMTM_13200, A0A8D5JR31), ZMTM_00320 (A0A8D5JZJ6)
